# Sobic.004G117600 targets

Organism: Sorghum bicolor
Source: PlantRegMap
Method: promoter motif matches that lie in conserved elements or pass the FunTFBS conservation filter

Targets with a functional binding site (FunTFBS) (24):
Sobic.001G034100, Sobic.001G101600, Sobic.001G224500, Sobic.001G242800, Sobic.001G258200, Sobic.002G003400, Sobic.002G060900, Sobic.002G130800, Sobic.002G225700, Sobic.002G418300, Sobic.003G251200, Sobic.003G313700, Sobic.003G342900, Sobic.004G025700, Sobic.004G174100, Sobic.004G342200, Sobic.006G100501, Sobic.006G136100, Sobic.007G062000, Sobic.008G034900, Sobic.009G013600, Sobic.009G035900, Sobic.009G177800, Sobic.010G241900

Targets with a motif in a conserved element (68):
Sobic.006G111000, Sobic.001G055400, Sobic.009G150600, Sobic.004G101800, Sobic.006G148500, Sobic.001G251800, Sobic.001G182700, Sobic.009G222900, Sobic.002G307900, Sobic.009G190500, Sobic.006G232100, Sobic.010G043300, Sobic.003G168900, Sobic.009G247700, Sobic.009G179200, Sobic.008G055900, Sobic.002G287400, Sobic.009G172700, Sobic.001G100200, Sobic.003G060100, Sobic.001G119400, Sobic.006G030800, Sobic.001G084900, Sobic.001G353000, Sobic.004G066401,
Sobic.006G048201, Sobic.008G102100, Sobic.003G319300, Sobic.001G416000, Sobic.001G003000, Sobic.003G168800, Sobic.002G115400, Sobic.003G075901, Sobic.001G421100, Sobic.006G106800, Sobic.009G058600, Sobic.008G102150, Sobic.004G271600, Sobic.003G334000, Sobic.001G414200, Sobic.009G065800, Sobic.001G420700, Sobic.001G358700, Sobic.004G299401, Sobic.009G241700, Sobic.009G203500, Sobic.008G102300, Sobic.001G142900, Sobic.004G337600, Sobic.009G205400,
Sobic.006G100332, Sobic.003G005000, Sobic.001G085000, Sobic.002G068000, Sobic.006G259501, Sobic.003G352800, Sobic.009G162800, Sobic.001G313800, Sobic.003G319200, Sobic.007G131300, Sobic.008G067900, Sobic.007G157700, Sobic.004G313900, Sobic.001G110400, Sobic.007G021800, Sobic.003G320800, Sobic.006G230100, Sobic.002G281900
